Processive synthesis on the C-strand of the telomere

Organism: Bos taurus
Source: Reactome R-BTA-174414; GO: telomere maintenance via semi-conservative replication (GO:0032201)

Inferred computationally, by protein orthology, from the curated human pathway; names of forms and residue numbers follow that pathway's proteins.

PMID: 1671046

Part of: Telomere C-strand (Lagging Strand) Synthesis
Contains the pathways:
- Removal of the Flap Intermediate from the C-strand

Steps, following the curated links (steps without a link are placed after those that make their inputs):

(1) Formation of C-strand Okazaki fragments
dGTP + TTP + dCTP + Processive complex loaded on telomere + dATP → Processive complex loaded on telomere:Okazaki fragment complex
Takes place in: nucleoplasm
Catalyst: Processive complex loaded on telomere, DNA-directed DNA polymerase activity (active unit: DNA Polymerase delta tetramer) (EC 2.7.7.7)
Where:
  TTP = dTTP(4-)
  Processive complex loaded on telomere = complex of RNA primer-DNA primer:G-strand extended telomere:PCNA, DNA Polymerase delta tetramer
  RNA primer-DNA primer:G-strand extended telomere:PCNA = complex of Shelterin complex, DNA primer, PCNA homotrimer, polynucleotide, RNA primer
  Shelterin complex = complex of 2 TERF2IP, TERF1 homodimer, ACD, POT1, TINF2, TERF2 homodimer
  TERF1 homodimer = complex of 2 TERF1
  TERF2 homodimer = complex of 2 TERF2
  PCNA homotrimer = complex of 3 PCNA
  DNA Polymerase delta tetramer = complex of POLD3, POLD4, POLD2, POLD1
  Processive complex loaded on telomere:Okazaki fragment complex = complex of Shelterin complex, C-strand Okazaki fragment, PCNA homotrimer, polynucleotide, DNA Polymerase delta tetramer, RNA primer
PMID: 8104944, 24038470, 1328683, 1974050, 8144677, 1671046, 9081985
Follows, from another pathway: Formation of Processive Complex on the C-strand of the telomere (in Polymerase switching on the C-strand of the telomere)
Leads to: step 2

(2) Formation of the Flap Intermediate on the C-strand
ATP + H2O + Processive complex loaded on telomere:Okazaki fragment complex → H+ + Pi + Processive complex loaded on telomere:Okazaki fragment:Flap + ADP
Takes place in: nucleoplasm
Catalyst: BLM,WRN, 3'-5' DNA helicase activity (EC 5.6.2.4)
Where:
  Processive complex loaded on telomere:Okazaki fragment:Flap = complex of Shelterin complex, C-strand Okazaki fragment, PCNA homotrimer, polynucleotide, Flap, DNA Polymerase delta tetramer
  BLM,WRN = any of BLM, WRN
PMID: 11473323, 7711022, 27849570, 11724925
Leads to: Removal of the Flap Intermediate from the C-strand
Leads on, in another pathway, to: RPA binds to the Flap on the C-strand (in Removal of the Flap Intermediate from the C-strand)

(3) Joining of adjacent Okazaki fragments of the C-strand
Processive complex loaded on telomere:nicked DNA from adjacent Okazaki fragments → Processive complex loaded on telomere:ligated C-strand Okazaki fragments
Takes place in: nucleoplasm
Catalyst: LIG1, DNA ligase activity (EC 6.5.1)
Where:
  Processive complex loaded on telomere:nicked DNA from adjacent Okazaki fragments = complex of Shelterin complex, PCNA homotrimer, C-strand Okazaki fragment minus Flap, polynucleotide, DNA Polymerase delta tetramer
  Processive complex loaded on telomere:ligated C-strand Okazaki fragments = complex of Shelterin complex, ligated C-strand Okazaki fragment, PCNA homotrimer, polynucleotide, DNA Polymerase delta tetramer
PMID: 9759502, 10959839, 22460582, 8392066, 9081985
Follows, from another pathway: Removal of remaining Flap from the C-strand (in Removal of the Flap Intermediate from the C-strand)
Leads on, in another pathway, to: Disassociation of Processive Complex and Completed Telomere End (in Telomere C-strand (Lagging Strand) Synthesis)

Members (sub-pathways included) (19): ACD, BLM, DNA2, FEN1, LIG1, PCNA, POLD1, POLD2, POLD3, POLD4, POT1, RPA1, RPA2, RPA3, TERF1, TERF2, TERF2IP, TINF2, WRN